One subsystem of EMBL GEMs Kushneria avicenniae DSM 23439, a genome-scale metabolic model of Kushneria avicenniae DSM 23439: 5 reactions and 9 genes.
The model file names no subsystems; reactions are grouped by the subsystem or pathway that their identifiers have in BiGG, VMH, KEGG or MetaCyc, so a group may be only a fragment of its pathway.

- Dihydroxyacetone phosphate => Methylglyoxal + Phosphate in the cytosol. Methylglyoxal synthase (EC 4.2.3.3), encoded by WP_090130446.1 (can also be spontaneous).
- H+ + Methylglyoxal + NADPH => Acetol + NADP+ in the cytosol. Aldose reductase (methylglyoxal) (EC 1.1.1.-), encoded by WP_090132602.1 or WP_090133368.1 or WP_090134622.1.
- H+ + Methylglyoxal + NADH => D-Lactaldehyde + NAD+ in the cytosol. D-Lactaldehyde:NAD+ 1-oxidoreductase (EC 1.1.1.79), encoded by WP_090135575.1.
- Reduced glutathione + Methylglyoxal => (R)-S-Lactoylglutathione in the cytosol. Lactoylglutathione lyase (EC 4.4.1.5), encoded by WP_090134294.1 or WP_090136000.1.
- H2O + (R)-S-Lactoylglutathione => Reduced glutathione + H+ + D-Lactate in the cytosol. Hydroxyacylglutathione hydrolase (EC 3.1.2.6), encoded by WP_090129935.1 or WP_090132819.1.

Genes: WP_090132602.1, WP_090133368.1, WP_090134622.1, WP_090129935.1, WP_090132819.1, WP_090135575.1, WP_090134294.1, WP_090136000.1, WP_090130446.1

Subsystem: Methylglyoxal Metabolism